Organism: Beta vulgaris subsp. vulgaris
Source: MapMan bin assignment (MapMan store resource 534)

Genes assigned to this bin (2):
- bv1_005920_wtzi
- bv7_156800_eoxo

MapMan bin: Lipid metabolism > fatty acid metabolism > acetyl-CoA carboxylation > polymeric acetyl-CoA carboxylase complex > carboxyltransferase subunit alpha
Identifier: 5.1.3.2.1
Parent bin: Lipid metabolism > fatty acid metabolism > acetyl-CoA carboxylation > polymeric acetyl-CoA carboxylase complex
